Valine, leucine and isoleucine degradation - Pseudomonas kermanshahensis
KEGG pathway pkm00280
Organism: Pseudomonas kermanshahensis (Prokaryotes > Bacteria > other Gammaproteobacteria > Pseudomonas)
The steps and any description are KEGG's general ones. This genome's genes are matched to them by orthology.
Only part of this genome's gene assignments is listed here.
Class: Metabolism > Amino acid metabolism

Leucine degradation, leucine => acetoacetate + acetyl-CoA (module M00036, complete in this genome):
1. L-Leucine <=> 4-Methyl-2-oxopentanoate. L-Leucine + 2-Oxoglutarate <=> 4-Methyl-2-oxopentanoate + L-Glutamate (R01090, EC 2.6.1.42). Catalysed by branched-chain amino acid aminotransferase: PZ739_12760.
2. 4-Methyl-2-oxopentanoate + Enzyme N6-(lipoyl)lysine => [Dihydrolipoyllysine-residue (2-methylpropanoyl)transferase] S-(3-methylbutanoyl)dihydrolipoyllysine. 4-Methyl-2-oxopentanoate + Thiamin diphosphate <=> 3-Methyl-1-hydroxybutyl-ThPP + CO2 (R07601, EC 1.2.4.4). Catalysed by 2-oxoisovalerate dehydrogenase E1 component subunit alpha: PZ739_20545; 2-oxoisovalerate dehydrogenase E1 component subunit beta: PZ739_20550. Then: 3-Methyl-1-hydroxybutyl-ThPP + Enzyme N6-(lipoyl)lysine <=> [Dihydrolipoyllysine-residue (2-methylpropanoyl)transferase] S-(3-methylbutanoyl)dihydrolipoyllysine + Thiamin diphosphate (R07602, EC 1.2.4.4). Catalysed by 2-oxoisovalerate dehydrogenase E1 component subunit alpha: PZ739_20545; 2-oxoisovalerate dehydrogenase E1 component subunit beta: PZ739_20550.
3. [Dihydrolipoyllysine-residue (2-methylpropanoyl)transferase] S-(3-methylbutanoyl)dihydrolipoyllysine => 3-Methylbutanoyl-CoA + Enzyme N6-(dihydrolipoyl)lysine. 3-Methylbutanoyl-CoA + Enzyme N6-(dihydrolipoyl)lysine <=> CoA + [Dihydrolipoyllysine-residue (2-methylpropanoyl)transferase] S-(3-methylbutanoyl)dihydrolipoyllysine (R04097, EC 2.3.1.168). Catalysed by 2-oxoisovalerate dehydrogenase E2 component (dihydrolipoyl transacylase): PZ739_20555.
4. Enzyme N6-(dihydrolipoyl)lysine => Enzyme N6-(lipoyl)lysine. Enzyme N6-(dihydrolipoyl)lysine + NAD+ <=> Enzyme N6-(lipoyl)lysine + NADH + H+ (R07618, EC 1.8.1.4). Catalysed by dihydrolipoyl dehydrogenase: lpdA (PZ739_19525), lpdA (PZ739_20560), lpdA (PZ739_27620).
5. From the product of step 3: 3-Methylbutanoyl-CoA => 3-Methylcrotonyl-CoA. 3-Methylbutanoyl-CoA + FAD <=> 3-Methylcrotonyl-CoA + FADH2 (R04095, EC 1.3.8.4, 1.3.8.7). Catalysed by acyl-CoA dehydrogenase: PZ739_09715, PZ739_11245, PZ739_14540, PZ739_16635; isovaleryl-CoA dehydrogenase: PZ739_18990.
6. 3-Methylcrotonyl-CoA => 3-Methylglutaconyl-CoA. ATP + 3-Methylcrotonyl-CoA + HCO3- <=> ADP + Orthophosphate + 3-Methylglutaconyl-CoA (R04138, EC 6.4.1.4). Catalysed by 3-methylcrotonyl-CoA carboxylase alpha subunit: PZ739_19005; 3-methylcrotonyl-CoA carboxylase beta subunit: PZ739_18995.
7. 3-Methylglutaconyl-CoA <=> (S)-3-Hydroxy-3-methylglutaryl-CoA. (S)-3-Hydroxy-3-methylglutaryl-CoA <=> 3-Methylglutaconyl-CoA + H2O (R02085, EC 4.2.1.18). Catalysed by methylglutaconyl-CoA hydratase: PZ739_19000.
8. (S)-3-Hydroxy-3-methylglutaryl-CoA => Acetoacetate. (S)-3-Hydroxy-3-methylglutaryl-CoA <=> Acetyl-CoA + Acetoacetate (R01360, EC 4.1.3.4). Catalysed by hydroxymethylglutaryl-CoA lyase: PZ739_14375, PZ739_15615.

Further reactions:
- L-Leucine <=> 4-Methyl-2-oxopentanoate. L-Leucine + H2O + NAD+ <=> 4-Methyl-2-oxopentanoate + Ammonia + NADH + H+ (R01088, EC 1.4.1.9). Catalysed by leucine dehydrogenase: PZ739_23660.
- 3-Methyl-2-oxobutanoic acid + Thiamin diphosphate => 2-Methyl-1-hydroxypropyl-ThPP. 3-Methyl-2-oxobutanoic acid + Thiamin diphosphate <=> 2-Methyl-1-hydroxypropyl-ThPP + CO2 (R07599, EC 1.2.4.4). Catalysed by 2-oxoisovalerate dehydrogenase E1 component subunit alpha: PZ739_20545; 2-oxoisovalerate dehydrogenase E1 component subunit beta: PZ739_20550.
- 2-Methyl-1-hydroxypropyl-ThPP + Enzyme N6-(lipoyl)lysine <=> [Dihydrolipoyllysine-residue (2-methylpropanoyl)transferase] S-(2-methylpropanoyl)dihydrolipoyllysine + Thiamin diphosphate (R07600, EC 1.2.4.4). Catalysed by 2-oxoisovalerate dehydrogenase E1 component subunit alpha: PZ739_20545; 2-oxoisovalerate dehydrogenase E1 component subunit beta: PZ739_20550.
- (S)-3-Methyl-2-oxopentanoic acid + Thiamin diphosphate => 2-Methyl-1-hydroxybutyl-ThPP. (S)-3-Methyl-2-oxopentanoic acid + Thiamin diphosphate <=> 2-Methyl-1-hydroxybutyl-ThPP + CO2 (R07603, EC 1.2.4.4). Catalysed by 2-oxoisovalerate dehydrogenase E1 component subunit alpha: PZ739_20545; 2-oxoisovalerate dehydrogenase E1 component subunit beta: PZ739_20550.
- Enzyme N6-(lipoyl)lysine + 2-Methyl-1-hydroxybutyl-ThPP => [Dihydrolipoyllysine-residue (2-methylpropanoyl)transferase] S-(2-methylbutanoyl)dihydrolipoyllysine + Thiamin diphosphate. 2-Methyl-1-hydroxybutyl-ThPP + Enzyme N6-(lipoyl)lysine <=> [Dihydrolipoyllysine-residue (2-methylpropanoyl)transferase] S-(2-methylbutanoyl)dihydrolipoyllysine + Thiamin diphosphate (R07604, EC 1.2.4.4). Catalysed by 2-oxoisovalerate dehydrogenase E1 component subunit alpha: PZ739_20545; 2-oxoisovalerate dehydrogenase E1 component subunit beta: PZ739_20550.
- [Dihydrolipoyllysine-residue (2-methylpropanoyl)transferase] S-(2-methylbutanoyl)dihydrolipoyllysine => (S)-2-Methylbutanoyl-CoA + Enzyme N6-(dihydrolipoyl)lysine. (S)-2-Methylbutanoyl-CoA + Enzyme N6-(dihydrolipoyl)lysine <=> CoA + [Dihydrolipoyllysine-residue (2-methylpropanoyl)transferase] S-(2-methylbutanoyl)dihydrolipoyllysine (R03174, EC 2.3.1.168). Catalysed by 2-oxoisovalerate dehydrogenase E2 component (dihydrolipoyl transacylase): PZ739_20555.
- (S)-2-Methylbutanoyl-CoA => 2-Methylbut-2-enoyl-CoA. (S)-2-Methylbutanoyl-CoA + Acceptor <=> 2-Methylbut-2-enoyl-CoA + Reduced acceptor (R03172, EC 1.3.8.1, 1.3.8.7). Catalysed by butyryl-CoA dehydrogenase: PZ739_08660; acyl-CoA dehydrogenase: PZ739_09715, PZ739_11245, PZ739_14540, PZ739_16635.
- 2-Methylbut-2-enoyl-CoA => (2S,3S)-3-Hydroxy-2-methylbutanoyl-CoA. (2S,3S)-3-Hydroxy-2-methylbutanoyl-CoA <=> 2-Methylbut-2-enoyl-CoA + H2O (R04204, EC 4.2.1.17). Catalysed by enoyl-CoA hydratase: PZ739_08665, PZ739_11595, PZ739_14300; 3-hydroxyacyl-CoA dehydrogenase / enoyl-CoA hydratase / 3-hydroxybutyryl-CoA epimerase / enoyl-CoA isomerase: fadB (PZ739_08225).
- (2S,3S)-3-Hydroxy-2-methylbutanoyl-CoA <=> 2-Methylacetoacetyl-CoA. (2S,3S)-3-Hydroxy-2-methylbutanoyl-CoA + NAD+ <=> 2-Methylacetoacetyl-CoA + NADH + H+ (R04203, EC 1.1.1.35). Catalysed by 3-hydroxyacyl-CoA dehydrogenase / enoyl-CoA hydratase / 3-hydroxybutyryl-CoA epimerase / enoyl-CoA isomerase: fadB.
- 2-Methylacetoacetyl-CoA => Propanoyl-CoA + Acetyl-CoA. Propanoyl-CoA + Acetyl-CoA <=> CoA + 2-Methylacetoacetyl-CoA (R00927, EC 2.3.1.16). Catalysed by acetyl-CoA acyltransferase: PZ739_11210, PZ739_11750, PZ739_11770, fadA (PZ739_08230).
- Acetyl-CoA <=> Acetoacetyl-CoA. 2 Acetyl-CoA <=> CoA + Acetoacetyl-CoA (R00238, EC 2.3.1.16, 2.3.1.9). Catalysed by acetyl-CoA C-acetyltransferase: PZ739_03020, PZ739_08655, PZ739_10200, PZ739_11155, PZ739_11210, PZ739_11750, PZ739_11770, PZ739_23790; acetyl-CoA acyltransferase: PZ739_11210, PZ739_11750, PZ739_11770, fadA.
- [Dihydrolipoyllysine-residue (2-methylpropanoyl)transferase] S-(2-methylpropanoyl)dihydrolipoyllysine => 2-Methylpropanoyl-CoA + Enzyme N6-(dihydrolipoyl)lysine. 2-Methylpropanoyl-CoA + Enzyme N6-(dihydrolipoyl)lysine <=> CoA + [Dihydrolipoyllysine-residue (2-methylpropanoyl)transferase] S-(2-methylpropanoyl)dihydrolipoyllysine (R02662, EC 2.3.1.168). Catalysed by 2-oxoisovalerate dehydrogenase E2 component (dihydrolipoyl transacylase): PZ739_20555.
- 2-Methylpropanoyl-CoA => 2-Methylprop-2-enoyl-CoA. 2-Methylpropanoyl-CoA + Acceptor <=> 2-Methylprop-2-enoyl-CoA + Reduced acceptor (R02661, EC 1.3.8.1, 1.3.8.7). Catalysed by butyryl-CoA dehydrogenase: PZ739_08660; acyl-CoA dehydrogenase: PZ739_09715, PZ739_11245, PZ739_14540, PZ739_16635.
- 2-Methylprop-2-enoyl-CoA => (S)-3-Hydroxyisobutyryl-CoA. 2-Methylprop-2-enoyl-CoA + H2O <=> (S)-3-Hydroxyisobutyryl-CoA (R04224, EC 4.2.1.17). Catalysed by enoyl-CoA hydratase: PZ739_08665, PZ739_11595, PZ739_14300; 3-hydroxyacyl-CoA dehydrogenase / enoyl-CoA hydratase / 3-hydroxybutyryl-CoA epimerase / enoyl-CoA isomerase: fadB.
- (S)-3-Hydroxyisobutyrate <=> (S)-Methylmalonate semialdehyde. (S)-3-Hydroxyisobutyrate + NAD+ <=> (S)-Methylmalonate semialdehyde + NADH + H+ (R05066, EC 1.1.1.31). Catalysed by 3-hydroxyisobutyrate dehydrogenase: mmsB (PZ739_23985).
- (S)-Methylmalonate semialdehyde => Methylmalonate. (S)-Methylmalonate semialdehyde + NAD+ + H2O <=> Methylmalonate + NADH + H+ (R03869, EC 1.2.1.3). Catalysed by aldehyde dehydrogenase (NAD+): PZ739_14405, PZ739_27650.
- 3-Methylcrotonyl-CoA <=> 3-Hydroxyisovaleryl-CoA. 3-Hydroxyisovaleryl-CoA <=> 3-Methylcrotonyl-CoA + H2O (R04137, EC 4.2.1.17). Catalysed by enoyl-CoA hydratase: PZ739_08665, PZ739_11595, PZ739_14300; 3-hydroxyacyl-CoA dehydrogenase / enoyl-CoA hydratase / 3-hydroxybutyryl-CoA epimerase / enoyl-CoA isomerase: fadB.
- Acetoacetate <=> Acetoacetyl-CoA. Succinyl-CoA + Acetoacetate <=> Succinate + Acetoacetyl-CoA (R00410, EC 2.8.3.5). Catalysed by 3-oxoacid CoA-transferase subunit A: PZ739_15030; 3-oxoacid CoA-transferase subunit B: PZ739_15025.
- Acetoacetate => Acetoacetyl-CoA. ATP + Acetoacetate + CoA <=> AMP + Diphosphate + Acetoacetyl-CoA (R01357, EC 6.2.1.16). Catalysed by acetoacetyl-CoA synthetase: PZ739_13315.
- L-Valine <=> 3-Methyl-2-oxobutanoic acid. L-Valine + 2-Oxoglutarate <=> 3-Methyl-2-oxobutanoic acid + L-Glutamate (R01214, EC 2.6.1.42). Catalysed by branched-chain amino acid aminotransferase: PZ739_12760.
- L-Valine <=> 3-Methyl-2-oxobutanoic acid. L-Valine + H2O + NAD+ <=> 3-Methyl-2-oxobutanoic acid + Ammonia + NADH + H+ (R01434, EC 1.4.1.9). Catalysed by leucine dehydrogenase: PZ739_23660.
- 2-Methyl-3-oxopropanoate => Propanoyl-CoA. 2-Methyl-3-oxopropanoate + CoA + NAD+ <=> Propanoyl-CoA + CO2 + NADH + H+ (R00922, EC 1.2.1.27). Catalysed by malonate-semialdehyde dehydrogenase (acetylating) / methylmalonate-semialdehyde dehydrogenase: PZ739_03105, PZ739_23990.
- L-Isoleucine <=> (S)-3-Methyl-2-oxopentanoic acid. L-Isoleucine + 2-Oxoglutarate <=> (S)-3-Methyl-2-oxopentanoic acid + L-Glutamate (R02199, EC 2.6.1.42). Catalysed by branched-chain amino acid aminotransferase: PZ739_12760.
- L-3-Aminoisobutanoate <=> (S)-Methylmalonate semialdehyde. L-Alanine + (S)-Methylmalonate semialdehyde <=> Pyruvate + L-3-Aminoisobutanoate (R04187, EC 2.6.1.18). Catalysed by beta-alanine--pyruvate transaminase: PZ739_03100.
- L-3-Aminoisobutanoate <=> (S)-Methylmalonate semialdehyde. L-3-Aminoisobutanoate + 2-Oxoglutarate <=> (S)-Methylmalonate semialdehyde + L-Glutamate (R04188, EC 2.6.1.22). Catalysed by 4-aminobutyrate aminotransferase / (S)-3-amino-2-methylpropionate transaminase / 5-aminovalerate transaminase: gabT (PZ739_10575).

Modules complete in this genome:
- Leucine degradation, leucine => acetoacetate + acetyl-CoA (M00036)
